Pyridoxal 5'-phosphate salvage in Desulfocapsa sulfexigens DSM 10523

Class: Cofactor metabolism. Proteins placed by automatic annotation (unreviewed entries).

Other members. Genes: UWK_00160 (M1P4V8)
